Pathway: AGE-RAGE signaling pathway in diabetic complications - Myotis brandtii (Brandt's bat)
KEGG pathway myb04933
Organism: Myotis brandtii (Brandt's bat) (Eukaryotes > Animals > Mammals > Chiroptera)
Projected from a reference pathway through KEGG orthologs, so not all of it need apply to this organism.
Class: Human Diseases > Endocrine and metabolic disease

Advanced glycation end products (AGEs) are a complex group of compounds produced through the non-enzymatic glycation and oxidation of proteins, lipids and nucleic acids, primarily due to aging and under certain pathologic condition such as huperglycemia. Some of the best chemically characterized AGEs include N-epsilon-carboxy-methyl-lysine (CML), N-epsilon-carboxy-ethyl-lysine (CEL), and Imidazolone. The major receptor for AGEs, known as receptor for advanced glycation end products (RAGE or AGER), belongs to the immunoglobulin superfamily and has been described as a pattern recognition receptor. AGE/RAGE signaling elicits activation of multiple intracellular signal pathways involving NADPH oxidase, protein kinase C, and MAPKs, then resulting in NF-kappaB activity. NF-kappa B promotes the expression of pro-inflammatory cytokines such as IL-1, IL-6 and TNF-alpha and a variety of atherosclerosis-related genes, including VCAM-1, tissue factor, VEGF, and RAGE. In addition, JAK-STAT-mediated and PI3K-Akt-dependent pathways are induced via RAGE, which in turn participate in cell proliferation and apoptosis respectively. Hypoxia-mediated induction of Egr-1 was also shown to require the AGE-RAGE interaction. The results of these signal transductions have been reported to be the possible mechanism that initates diabetic complications.

## Interactions and regulation (reference wiring, genes placed by orthology)
Key: -> activation, -| inhibition, => induced expression, =| repressed expression, --- binding, -+- dissociation, ..> indirect effect, -/- lost interaction, ... state change.
AGT -> AGTR1
AGTR1 -> TGFB2/TGFB3; TGFB1 (indirect effect)
TGFB1 -> TGFBR2
TGFB2/TGFB3 -> TGFBR2
TGFBR1 phosphorylates SMAD2/SMAD3
SMAD2/SMAD3 -> SMAD4
Calcium cation -> PRKCA group (PRKCA, PRKCB, PRKCD, PRKCE, PRKCZ, 102250265 [PRKCZ], 106726938 [PRKCZ])
PRKCA group -> MAPK1/MAPK3; MAPK14 group (MAPK14, MAPK12, MAPK11, MAPK13); MAPK8/MAPK9/MAPK10 (phosphorylation, indirect effect)
PRKCA group -> NOX1/CYBB/NOX4 (indirect effect)
MAPK14 group -> JUN; RELA/NFKB1 (indirect effect)
MAPK14 group -> SMAD2/SMAD3 (phosphorylation, indirect effect)
JUN => TGFB1; AGER; VEGFA group (VEGFA, VEGFB, VEGFC, VEGFD); CCL2; SERPINE1; SELE; VCAM1; ICAM1; MMP2; IL1A/IL1B; IL6; CXCL8; TNF; F3; EDN1; THBD
RELA/NFKB1 => AGER; VEGFA group; CCL2; SERPINE1; SELE; VCAM1; ICAM1; MMP2; IL1A/IL1B; IL6; CXCL8; TNF; F3; EDN1; THBD
MAPK1/MAPK3 -> JUN; RELA/NFKB1 (indirect effect)
MAPK1/MAPK3 -> SMAD2/SMAD3 (phosphorylation, indirect effect)
MAPK8/MAPK9/MAPK10 -> JUN; RELA/NFKB1 (indirect effect)
[Protein]-N(epsilon)-(carboxymethyl)lysine/[Protein]-N(epsilon)-(carboxyethyl)lysine/[Protein]-pyrraline -> AGER
AGER -> NOX1/CYBB/NOX4; DIAPH1
AGER -> PLCD3 group (PLCD3, PLCD4, PLCD1, PLCB3, PLCB1, PLCB4, PLCB2, PLCG1, PLCG2, PLCE1); PIK3CA group (PIK3CA, PIK3CD, PIK3CB, PIK3R1, PIK3R2, PIK3R3) (indirect effect)
AGER -> JAK2 (phosphorylation)
PLCD3 group -> Diacylglycerol; D-myo-Inositol 1,4,5-trisphosphate
Diacylglycerol -> PRKCA group
DIAPH1 -> RAC1/CDC42/102239987 [CDC42] (indirect effect)
RAC1/CDC42/102239987 [CDC42] -> MAPK8/MAPK9/MAPK10; MAPK14 group (indirect effect)
PIK3CA group -> AKT1/AKT2/AKT3; CASP3 (indirect effect)
AKT1/AKT2/AKT3 -> RELA/NFKB1 (indirect effect)
JAK2 -> STAT3; STAT1/STAT3; STAT5A/STAT5B (phosphorylation)
STAT3 => PIM1; NFATC1
PIM1 -> NFATC1 (indirect effect)
STAT5A/STAT5B => CCND1
STAT1/STAT3 => COL1A2/COL1A1/102254069 [COL1A]
HRAS/KRAS/NRAS -> MAPK1/MAPK3; MAPK14 group (indirect effect)
N-Acylsphingosine -> MAPK8/MAPK9/MAPK10; MAPK14 group (indirect effect)
MAPK14 group -> FOXO1; BAX (indirect effect)
MAPK14 group -| BCL2 (indirect effect)
BAX -> CASP3 (indirect effect)
BCL2 -> CASP3 (indirect effect)
MAPK8/MAPK9/MAPK10 -> FOXO1; BAX (indirect effect)
MAPK8/MAPK9/MAPK10 -| BCL2 (indirect effect)
NOS3 -> MAPK14 group; MAPK8/MAPK9/MAPK10 (indirect effect)
AGER -> PRKCB (indirect effect)
PRKCB -> MAPK8/MAPK9/MAPK10 (indirect effect)
MAPK8/MAPK9/MAPK10 -> EGR1 (indirect effect)

## Genes
PIK3CA (102239669): phosphatidylinositol-4,5-bisphosphate 3-kinase catalytic subunit alpha [K00922; EC 2.7.1.153]
PIK3CD (102252921): phosphatidylinositol-4,5-bisphosphate 3-kinase catalytic subunit delta [K00922; EC 2.7.1.153]
PIK3CB (102260487): phosphatidylinositol-4,5-bisphosphate 3-kinase catalytic subunit beta [K00922; EC 2.7.1.153]
PLCG1 (102248243): phospholipase C gamma 1 [K01116; EC 3.1.4.11]
MMP2 (102260608): matrix metallopeptidase 2 [K01398; EC 3.4.24.24]
CDK4 (102261527): cyclin dependent kinase 4 [K02089; EC 2.7.11.22]
BAX (106723573): BCL2 associated X, apoptosis regulator [K02159]
BCL2 (102248597): BCL2, apoptosis regulator [K02161]
CASP3 (102258599): caspase 3 [K02187; EC 3.4.22.56]
NFKB1 (102255251): nuclear factor kappa B subunit 1 [K02580]
PIK3R1 (102242302): phosphoinositide-3-kinase regulatory subunit 1 [K02649]
PIK3R2 (102253405): phosphoinositide-3-kinase regulatory subunit 2 [K02649]
PIK3R3 (102258430): phosphoinositide-3-kinase regulatory subunit 3 [K02649]
PRKCA (102260557): protein kinase C alpha [K02677; EC 2.7.11.13]
HRAS (102263667): HRas proto-oncogene, GTPase [K02833]
TNF (102246703): tumor necrosis factor [K03156]
F3 (102256001): coagulation factor III, tissue factor [K03901]
THBD (102242682): thrombomodulin [K03907]
SERPINE1 (102262847): serpin family E member 1 [K03982]
AGTR1 (102245101): angiotensin II receptor type 1 [K04166]
MAPK1 (102245641): mitogen-activated protein kinase 1 [K04371; EC 2.7.11.24]
MAPK3 (102255250): mitogen-activated protein kinase 3 [K04371; EC 2.7.11.24]
IL1A (102251877): interleukin 1 alpha [K04383]
TGFBR2 (102248472): transforming growth factor beta receptor 2 [K04388; EC 2.7.11.30]
RAC1 (102259160): ras-related C3 botulinum toxin substrate 1 (rho family, small GTP binding protein Rac1) [K04392]
102239987: cell division control protein 42 homolog [K04393]
CDC42 (102257260): cell division cycle 42 [K04393]
MAPK8 (102246292): mitogen-activated protein kinase 8 [K04440; EC 2.7.11.24]
MAPK9 (102259984): mitogen-activated protein kinase 9 [K04440; EC 2.7.11.24]
MAPK10 (102263026): mitogen-activated protein kinase 10 [K04440; EC 2.7.11.24]
MAPK14 (102248097): mitogen-activated protein kinase 14 [K04441; EC 2.7.11.24]
MAPK12 (102254628): mitogen-activated protein kinase 12 [K04441; EC 2.7.11.24]
MAPK11 (102254920): mitogen-activated protein kinase 11 [K04441; EC 2.7.11.24]
MAPK13 (106723559): mitogen-activated protein kinase 13 [K04441; EC 2.7.11.24]
NFATC1 (102245976): nuclear factor of activated T-cells 1 [K04446]
JAK2 (102253056): Janus kinase 2 [K04447; EC 2.7.10.2]
JUN (102260808): Jun proto-oncogene, AP-1 transcription factor subunit [K04448]
AKT1 (102251050): RAC-alpha serine/threonine-protein kinase [K04456; EC 2.7.11.1]
AKT2 (102254191): AKT serine/threonine kinase 2 [K04456; EC 2.7.11.1]
AKT3 (102254864): AKT serine/threonine kinase 3 [K04456; EC 2.7.11.1]
SMAD2 (102256193): SMAD family member 2 [K04500]
SMAD4 (102259994): SMAD family member 4 [K04501]
CCND1 (102263484): cyclin D1 [K04503]
IL1B (102251576): interleukin 1 beta [K04519]
TGFBR1 (102241353): transforming growth factor beta receptor 1 [K04674; EC 2.7.11.30]
STAT3 (102239853): signal transducer and activator of transcription 3 [K04692]
PIM1 (102242373): Pim-1 proto-oncogene, serine/threonine kinase [K04702; EC 2.7.11.1]
RELA (102263790): RELA proto-oncogene, NF-kB subunit [K04735]
IL6 (102243367): interleukin 6 [K05405]
VEGFA (102254357): vascular endothelial growth factor A [K05448]
VEGFC (102252136): vascular endothelial growth factor C [K05449]
VEGFD (102260639): vascular endothelial growth factor D [K05449]
FN1 (102244892): fibronectin 1 [K05717]
DIAPH1 (102251278): diaphanous related formin 1 [K05740]
PLCD3 (102241313): phospholipase C delta 3 [K05857; EC 3.1.4.11]
PLCD4 (102252971): phospholipase C delta 4 [K05857; EC 3.1.4.11]
PLCD1 (102262661): phospholipase C delta 1 [K05857; EC 3.1.4.11]
PLCB3 (102238655): phospholipase C beta 3 [K05858; EC 3.1.4.11]
PLCB1 (102240650): phospholipase C beta 1 [K05858; EC 3.1.4.11]
PLCB4 (102241255): phospholipase C beta 4 [K05858; EC 3.1.4.11]
PLCB2 (102254054): phospholipase C beta 2 [K05858; EC 3.1.4.11]
PLCG2 (102261553): phospholipase C gamma 2 [K05859; EC 3.1.4.11]
PLCE1 (102241624): phospholipase C epsilon 1 [K05860; EC 3.1.4.11]
PRKCD (102256501): protein kinase C delta [K06068; EC 2.7.11.13]
COL1A2 (102253918): collagen type I alpha 2 chain [K06236]
102254069: collagen type I alpha [K06236]
COL1A1 (102259707): collagen type I alpha 1 chain [K06236]
COL4A6 (102242641): collagen type IV alpha 6 chain [K06237]
COL4A2 (102243536): collagen type IV alpha 2 chain [K06237]
COL4A3 (102248314): collagen type IV alpha 3 chain [K06237]
COL4A4 (102249405): collagen type IV alpha 4 chain [K06237]
COL4A1 (102249508): collagen type IV alpha 1 chain [K06237]
COL4A5 (102256779): collagen type IV alpha 5 chain [K06237]
ICAM1 (102255343): intercellular adhesion molecule 1 [K06490]
SELE (102242715): selectin E [K06494]
VCAM1 (102250275): vascular cell adhesion molecule 1 [K06527]
CDKN1B (102252017): cyclin dependent kinase inhibitor 1B [K06624]
FOXO1 (102253962): forkhead box O1 [K07201]
KRAS (102244940): KRAS proto-oncogene, GTPase [K07827]
NRAS (102247606): neuroblastoma RAS viral oncogene homolog [K07828]
NOX1 (102251611): NADPH oxidase 1 [K08008]
EGR1 (102259270): early growth response 1 [K09203]
AGT (102262829): angiotensinogen [K09821]
CXCL8 (102243203): C-X-C motif chemokine ligand 8 [K10030]
STAT1 (102243651): signal transducer and activator of transcription 1 [K11220]
STAT5A (102240764): signal transducer and activator of transcription 5A [K11223]
STAT5B (102241062): signal transducer and activator of transcription 5B [K11224]
NOS3 (102256555): nitric oxide synthase 3 [K13242; EC 1.14.13.39]
TGFB1 (102262083): transforming growth factor beta 1 [K13375]
TGFB2 (102250887): transforming growth factor beta 2 [K13376]
TGFB3 (102249502): transforming growth factor beta 3 [K13377]
CCL2 (102258649): C-C motif chemokine 2 [K14624]
EDN1 (102263857): endothelin 1 [K16366]
VEGFB (102257492): vascular endothelial growth factor B [K16858]
PRKCE (102263707): protein kinase C epsilon [K18050; EC 2.7.11.13]
PRKCZ (102238785): protein kinase C zeta type [K18952; EC 2.7.11.13]
102250265: protein kinase C zeta type-like [K18952; EC 2.7.11.13]
106726938: protein kinase C zeta type-like [K18952; EC 2.7.11.13]
PRKCB (102243136): protein kinase C beta [K19662; EC 2.7.11.13]
COL3A1 (102263100): collagen type III alpha 1 chain [K19720]
AGER (102258384): advanced glycosylation end-product specific receptor [K19722]
CYBB (102244245): cytochrome b-245 heavy chain [K21421; EC 1.-.-.-]
NOX4 (102259353): NADPH oxidase 4 [K21423; EC 1.6.3.-]
SMAD3 (102259468): SMAD family member 3 [K23605]
